Pathway: Inositol phosphate metabolism - Staphylococcus auricularis
KEGG pathway saul00562
Organism: Staphylococcus auricularis (Prokaryotes > Bacteria > Bacilli > Staphylococcus)
The steps and any description are KEGG's general ones. This genome's genes are matched to them by orthology.
Class: Metabolism > Carbohydrate metabolism

Reactions
* 1D-myo-Inositol 3-phosphate => myo-Inositol. 1D-myo-Inositol 3-phosphate + H2O <=> myo-Inositol + Orthophosphate (R01187, EC 3.1.3.25). Catalysed by myo-inositol-1(or 4)-monophosphatase: I6G39_07735.
* Inositol 1-phosphate => myo-Inositol. Inositol 1-phosphate + H2O <=> myo-Inositol + Orthophosphate (R01185, EC 3.1.3.25). Catalysed by myo-inositol-1(or 4)-monophosphatase: I6G39_07735.
* 2-Deoxy-5-keto-D-gluconic acid 6-phosphate => Glycerone phosphate + 3-Oxopropanoate. 2-Deoxy-5-keto-D-gluconic acid 6-phosphate <=> 3-Oxopropanoate + Glycerone phosphate (R05378, EC 4.1.2.29). Catalysed by 6-phospho-5-dehydro-2-deoxy-D-gluconate aldolase: I6G39_10570.
* myo-Inositol 4-phosphate => myo-Inositol. myo-Inositol 4-phosphate + H2O <=> myo-Inositol + Orthophosphate (R01186, EC 3.1.3.25). Catalysed by myo-inositol-1(or 4)-monophosphatase: I6G39_07735.
